One subsystem of EMBL GEMs Aeribacillus pallidus 8m3, a genome-scale metabolic model of Aeribacillus pallidus 8m3: 5 reactions and 5 genes.
The model file names no subsystems; reactions are grouped by the subsystem or pathway that their identifiers have in BiGG, VMH, KEGG or MetaCyc, so a group may be only a fragment of its pathway.

- O2 + Catechol → 2-Hydroxymuconate semialdehyde in the cytosol. Catechol 2 3 dioxygenase (EC 1.13.11.2), encoded by WP_063388369.1.
- H2O + NAD+ + 2-Hydroxymuconate semialdehyde → 3 H+ + NADH + 2-Hydroxymuconate in the cytosol. 2 Hydroxymuconate semialdehyde (EC 1.2.1.85), encoded by WP_063388380.1.
- 2-Hydroxymuconate ⇌ 4-oxalocrotonate in the cytosol. 4 oxalocrotonate tautomerase (EC 5.3.2.6), encoded by WP_063389621.1.
- H+ + 4-oxalocrotonate → CO2 + 2-Oxopent-4-enoate in the cytosol. 4 oxalocrotonate decarboxylase, encoded by WP_063388796.1.
- H2O + 2-Hydroxymuconate semialdehyde → Formate + 2 H+ + 2-Oxopent-4-enoate in the cytosol. 2 hydroxymuconic semi aldehyde (EC 3.7.1.9), encoded by WP_063389620.1.

Subsystem: Aromatic Compounds Degradation, Toluene Pathway